# Cysteine and methionine metabolism - Jeotgalibaca porci
KEGG pathway jpo00270
Organism: Jeotgalibaca porci (Prokaryotes > Bacteria > Bacilli > Jeotgalibaca)
Projected from a reference pathway through KEGG orthologs, so not all of it need apply to this organism.
Class: Metabolism > Amino acid metabolism

[Cysteine biosynthesis, serine => cysteine (module M00021, complete in this genome)]
Step 1: L-Serine <=> O-Acetyl-L-serine. L-Serine + Acetyl-CoA <=> O-Acetyl-L-serine + CoA (R00586, EC 2.3.1.30). Catalysed by serine O-acetyltransferase: G7058_01370.
Step 2: O-Acetyl-L-serine + Hydrogen sulfide => L-Cysteine. O-Acetyl-L-serine + Hydrogen sulfide <=> L-Cysteine + Acetate (R00897, EC 2.5.1.47). Catalysed by cysteine synthase: cysK (G7058_01375), G7058_08425.

[Methionine biosynthesis, aspartate => homoserine => methionine (module M00017, partly present)]
Step 1: L-Aspartate => 4-Phospho-L-aspartate. ATP + L-Aspartate <=> ADP + 4-Phospho-L-aspartate (R00480, EC 2.7.2.4). Catalysed by aspartate kinase: G7058_01995.
Step 2: 4-Phospho-L-aspartate => L-Aspartate 4-semialdehyde. L-Aspartate 4-semialdehyde + Orthophosphate + NADP+ <=> 4-Phospho-L-aspartate + NADPH + H+ (R02291, EC 1.2.1.11). Catalysed by aspartate-semialdehyde dehydrogenase: G7058_02235.
Step 3: L-Aspartate 4-semialdehyde <=> L-Homoserine. L-Homoserine + NAD+ <=> L-Aspartate 4-semialdehyde + NADH + H+ (R01773, EC 1.1.1.3). Catalysed by homoserine dehydrogenase: G7058_02855. Alternatively: L-Homoserine + NADP+ <=> L-Aspartate 4-semialdehyde + NADPH + H+ (R01775, EC 1.1.1.3). Catalysed by homoserine dehydrogenase: G7058_02855.
Step 4: L-Homoserine <=> O-Succinyl-L-homoserine. Reaction R01777. No gene is listed for this step.
Step 5: O-Succinyl-L-homoserine => L-Cystathionine. Reaction R03260. No gene is listed for this step.
Step 6: From the product of step 3: L-Homoserine => O-Phospho-L-homoserine. ATP + L-Homoserine <=> ADP + O-Phospho-L-homoserine (R01771, EC 2.7.1.39). Catalysed by homoserine kinase: G7058_02850.
Step 7: O-Phospho-L-homoserine => L-Cystathionine. Reaction R13363. No gene is listed for this step.
Step 8: L-Cystathionine => L-Homocysteine. L-Cystathionine + H2O <=> L-Homocysteine + Ammonia + Pyruvate (R01286, EC 4.4.1.13). Catalysed by cysteine-S-conjugate beta-lyase: G7058_02695.
Step 9: L-Homocysteine => L-Methionine. Reaction R00946 or R04405. No gene is listed for this step.

[Cysteine biosynthesis, methionine => cysteine (module M00609, partly present)]
Step 1: L-Methionine => S-Adenosyl-L-methionine. Orthophosphate + Diphosphate + S-Adenosyl-L-methionine <=> ATP + L-Methionine + H2O (R00177, EC 2.5.1.6). Catalysed by S-adenosylmethionine synthetase: G7058_01175.
Step 2: S-Adenosyl-L-methionine => S-Adenosyl-L-homocysteine. Reaction R10404. No gene is listed for this step.
Step 3: S-Adenosyl-L-homocysteine => S-Ribosyl-L-homocysteine. S-Adenosyl-L-homocysteine + H2O <=> S-Ribosyl-L-homocysteine + Adenine (R00194, EC 3.2.2.9). Catalysed by adenosylhomocysteine nucleosidase: G7058_02660.
Step 4: S-Ribosyl-L-homocysteine => L-Homocysteine. S-Ribosyl-L-homocysteine <=> (S)-4,5-Dihydroxypentane-2,3-dione + L-Homocysteine (R01291, EC 4.4.1.21). Catalysed by S-ribosylhomocysteine lyase: G7058_05160.
Step 5: L-Homocysteine => L-Cystathionine. Reaction R10305. No gene is listed for this step.
Step 6: L-Cystathionine <=> L-Cysteine. Reaction R01001. No gene is listed for this step.

[Further reactions]
* 5'-Methylthioadenosine => 5-Methylthio-D-ribose. 5'-Methylthioadenosine + H2O <=> Adenine + 5-Methylthio-D-ribose (R01401, EC 3.2.2.9). Catalysed by adenosylhomocysteine nucleosidase: G7058_02660.
* 5'-Methylthioadenosine => S-Methyl-5-thio-D-ribose 1-phosphate. 5'-Methylthioadenosine + Orthophosphate <=> Adenine + S-Methyl-5-thio-D-ribose 1-phosphate (R01402, EC 2.4.2.28). Catalysed by purine-nucleoside/S-methyl-5'-thioadenosine phosphorylase / adenosine deaminase: pgeF (G7058_01380).
* S-Adenosyl-L-methionine => S-Adenosyl-L-homocysteine. S-Adenosyl-L-methionine + DNA cytosine <=> S-Adenosyl-L-homocysteine + 5-Methylcytosine in DNA (R04858, EC 2.1.1.37). Catalysed by DNA (cytosine-5)-methyltransferase 1: dcm (G7058_08055), dcm (G7058_11545).
* 5'-Methylthioadenosine => 5'-S-Methyl-5'-thioinosine. 5'-Methylthioadenosine + H2O <=> 5'-S-Methyl-5'-thioinosine + Ammonia (R09660, EC 3.5.4.31). Catalysed by 5-methylthioadenosine/S-adenosylhomocysteine deaminase: G7058_05665.
* S-Inosyl-L-homocysteine => S-Adenosyl-L-homocysteine. S-Adenosyl-L-homocysteine + H2O <=> S-Inosyl-L-homocysteine + Ammonia (R00193, EC 3.5.4.28). Catalysed by 5-methylthioadenosine/S-adenosylhomocysteine deaminase: G7058_05665.
* 2-Oxobutanoate <=> (S)-2-Aminobutanoate. (S)-2-Aminobutanoate + 2-Oxoglutarate <=> 2-Oxobutanoate + L-Glutamate (R10991, EC 2.6.1.42). Catalysed by branched-chain amino acid aminotransferase: G7058_01655.
* (S)-2-Aminobutanoate => gamma-L-Glutamyl-L-2-aminobutyrate. ATP + L-Glutamate + (S)-2-Aminobutanoate <=> ADP + Orthophosphate + gamma-L-Glutamyl-L-2-aminobutyrate (R10993, EC 6.3.2.2). Catalysed by glutamate---cysteine ligase: gshAB (G7058_02515).
* L-Cysteine <=> Pyruvate. L-Cysteine + H2O <=> Hydrogen sulfide + Pyruvate + Ammonia (R00782, EC 4.4.1.13). Catalysed by cysteine-S-conjugate beta-lyase: G7058_02695.
* Mercaptopyruvate => 3-Mercaptolactate. 3-Mercaptolactate + NAD+ <=> Mercaptopyruvate + NADH + H+ (R03104, EC 1.1.1.27). Catalysed by L-lactate dehydrogenase: G7058_08365.
* L-Cystine => Thiocysteine. L-Cystine + H2O <=> Pyruvate + Ammonia + Thiocysteine (R02408, EC 4.4.1.13). Catalysed by cysteine-S-conjugate beta-lyase: G7058_02695.
* L-Serine => Dehydroalanine. L-Serine <=> Dehydroalanine + H2O (R00590, EC 4.3.1.17). Catalysed by L-serine dehydratase: sdaAA (G7058_09975), G7058_09980.
* 3-Phosphonooxypyruvate <=> 3-Phospho-D-glycerate. 3-Phospho-D-glycerate + NAD+ <=> 3-Phosphonooxypyruvate + NADH + H+ (R01513, EC 1.1.1.95). Catalysed by D-3-phosphoglycerate dehydrogenase / 2-oxoglutarate reductase: G7058_01800.
* O-Phospho-L-serine => L-Cysteine. O-Phospho-L-serine + Hydrogen sulfide <=> L-Cysteine + Orthophosphate (R07274, EC 2.5.1.47). Catalysed by cysteine synthase: cysK, G7058_08425.

[Modules complete in this genome]
* Cysteine biosynthesis, serine => cysteine (M00021)
